Methionine biosynthesis in Halosimplex rubrum R27

Genome GCF_013415885.1 (Euryarchaeota); 5 of 10 orthologous groups present.

- ThrA, Homoserine dehydrogenase (COG0460; EC 1.1.1.3): HZS55_RS10255 (WP_179911581.1, 318 aa)
- MET2, Homoserine O-acetyltransferase (COG2021; EC 2.3.1.31): HZS55_RS20830 (WP_179909451.1, 403 aa)
- MET17, O-acetylhomoserine sulfhydrylase (COG2873; EC 2.5.1.49): HZS55_RS03655 (WP_179910392.1, 430 aa), HZS55_RS20835 (WP_179909452.1, 441 aa)
- MetE, Methionine synthase II (cobalamin-independent) (COG0620; EC 2.1.1.14): HZS55_RS18925 (WP_179909108.1, 337 aa), HZS55_RS18930 (WP_179909109.1, 361 aa)
- MetK2, Archaeal S-adenosylmethionine synthetase (COG1812; EC 2.5.1.6): HZS55_RS17495 (WP_179908856.1, 400 aa)
Not found in this genome: MetA (COG1897), MetC (COG0626), MetH1 (COG0646), MetH2 (COG1410), MetK (COG0192)
